UDP-alpha-D-xylose biosynthesis in Sphingopyxis bauzanensis

Class: Nucleotide-sugar biosynthesis. Proteins placed by automatic annotation (unreviewed entries).

Other members. Genes: CDQ92_08005 (A0A246JVC3)
